# Rsa1.0_00948.1_g00004.1 targets

Organism: Raphanus sativus
Source: PlantRegMap
Method: promoter motif matches that lie in conserved elements or pass the FunTFBS conservation filter

Targets with a functional binding site (FunTFBS) (38):
Rsa1.0_00002.1_g00076.1, Rsa1.0_00017.1_g00092.1, Rsa1.0_00051.1_g00009.1, Rsa1.0_00071.1_g00011.1, Rsa1.0_00078.1_g00003.1, Rsa1.0_00119.1_g00055.1, Rsa1.0_00202.1_g00002.1, Rsa1.0_00204.1_g00013.1, Rsa1.0_00211.1_g00015.1, Rsa1.0_00310.1_g00017.1, Rsa1.0_00360.1_g00004.1, Rsa1.0_00364.1_g00003.1, Rsa1.0_00397.1_g00012.1, Rsa1.0_00532.1_g00012.1, Rsa1.0_00811.1_g00009.1, Rsa1.0_00832.1_g00009.1, Rsa1.0_00925.1_g00010.1, Rsa1.0_00991.1_g00013.1, Rsa1.0_01072.1_g00008.1, Rsa1.0_01072.1_g00009.1, Rsa1.0_01081.1_g00027.1, Rsa1.0_01102.1_g00009.1, Rsa1.0_01233.1_g00001.1, Rsa1.0_01251.1_g00007.1, Rsa1.0_01419.1_g00003.1,
Rsa1.0_01434.1_g00004.1, Rsa1.0_01883.1_g00005.1, Rsa1.0_02221.1_g00008.1, Rsa1.0_02345.1_g00005.1, Rsa1.0_02612.1_g00006.1, Rsa1.0_02964.1_g00001.1, Rsa1.0_03241.1_g00002.1, Rsa1.0_03241.1_g00003.1, Rsa1.0_03476.1_g00005.1, Rsa1.0_04268.1_g00001.1, Rsa1.0_04422.1_g00003.1, Rsa1.0_04422.1_g00004.1, Rsa1.0_06323.1_g00002.1

Targets with a motif in a conserved element (199):
Rsa1.0_00002.1_g00064.1, Rsa1.0_00015.1_g00058.1, Rsa1.0_00020.1_g00003.1, Rsa1.0_00024.1_g00028.1, Rsa1.0_00030.1_g00014.1, Rsa1.0_00030.1_g00032.1, Rsa1.0_00031.1_g00016.1, Rsa1.0_00031.1_g00031.1, Rsa1.0_00034.1_g00013.1, Rsa1.0_00034.1_g00049.1, Rsa1.0_00036.1_g00018.1, Rsa1.0_00043.1_g00030.1, Rsa1.0_00044.1_g00008.1, Rsa1.0_00044.1_g00028.1, Rsa1.0_00050.1_g00019.1, Rsa1.0_00052.1_g00025.1, Rsa1.0_00055.1_g00056.1, Rsa1.0_00056.1_g00053.1, Rsa1.0_00064.1_g00046.1, Rsa1.0_00065.1_g00039.1, Rsa1.0_00069.1_g00037.1, Rsa1.0_00070.1_g00027.1, Rsa1.0_00073.1_g00018.1, Rsa1.0_00078.1_g00030.1, Rsa1.0_00089.1_g00014.1,
Rsa1.0_00092.1_g00030.1, Rsa1.0_00107.1_g00056.1, Rsa1.0_00108.1_g00001.1, Rsa1.0_00111.1_g00023.1, Rsa1.0_00111.1_g00024.1, Rsa1.0_00112.1_g00012.1, Rsa1.0_00113.1_g00003.1, Rsa1.0_00114.1_g00032.1, Rsa1.0_00119.1_g00047.1, Rsa1.0_00121.1_g00042.1, Rsa1.0_00121.1_g00043.1, Rsa1.0_00123.1_g00031.1, Rsa1.0_00123.1_g00032.1, Rsa1.0_00132.1_g00017.1, Rsa1.0_00152.1_g00039.1, Rsa1.0_00157.1_g00033.1, Rsa1.0_00161.1_g00010.1, Rsa1.0_00161.1_g00011.1, Rsa1.0_00168.1_g00008.1, Rsa1.0_00176.1_g00004.1, Rsa1.0_00179.1_g00014.1, Rsa1.0_00179.1_g00016.1, Rsa1.0_00182.1_g00025.1, Rsa1.0_00186.1_g00009.1, Rsa1.0_00191.1_g00009.1,
Rsa1.0_00191.1_g00010.1, Rsa1.0_00202.1_g00001.1, Rsa1.0_00217.1_g00009.1, Rsa1.0_00222.1_g00010.1, Rsa1.0_00223.1_g00014.1, Rsa1.0_00231.1_g00009.1, Rsa1.0_00231.1_g00010.1, Rsa1.0_00243.1_g00006.1, Rsa1.0_00251.1_g00037.1, Rsa1.0_00252.1_g00016.1, Rsa1.0_00269.1_g00029.1, Rsa1.0_00269.1_g00030.1, Rsa1.0_00273.1_g00010.1, Rsa1.0_00273.1_g00011.1, Rsa1.0_00273.1_g00015.1, Rsa1.0_00273.1_g00045.1, Rsa1.0_00301.1_g00007.1, Rsa1.0_00307.1_g00009.1, Rsa1.0_00314.1_g00002.1, Rsa1.0_00344.1_g00012.1, Rsa1.0_00347.1_g00003.1, Rsa1.0_00366.1_g00006.1, Rsa1.0_00382.1_g00007.1, Rsa1.0_00382.1_g00008.1, Rsa1.0_00383.1_g00024.1,
Rsa1.0_00383.1_g00025.1, Rsa1.0_00386.1_g00015.1, Rsa1.0_00413.1_g00005.1, Rsa1.0_00414.1_g00018.1, Rsa1.0_00422.1_g00004.1, Rsa1.0_00427.1_g00013.1, Rsa1.0_00441.1_g00015.1, Rsa1.0_00455.1_g00005.1, Rsa1.0_00455.1_g00009.1, Rsa1.0_00460.1_g00013.1, Rsa1.0_00503.1_g00002.1, Rsa1.0_00503.1_g00003.1, Rsa1.0_00523.1_g00015.1, Rsa1.0_00537.1_g00015.1, Rsa1.0_00556.1_g00022.1, Rsa1.0_00569.1_g00007.1, Rsa1.0_00576.1_g00007.1, Rsa1.0_00585.1_g00007.1, Rsa1.0_00596.1_g00016.1, Rsa1.0_00620.1_g00002.1, Rsa1.0_00627.1_g00009.1, Rsa1.0_00635.1_g00009.1, Rsa1.0_00672.1_g00007.1, Rsa1.0_00679.1_g00004.1, Rsa1.0_00681.1_g00009.1,
Rsa1.0_00682.1_g00009.1, Rsa1.0_00720.1_g00010.1, Rsa1.0_00739.1_g00004.1, Rsa1.0_00739.1_g00010.1, Rsa1.0_00796.1_g00013.1, Rsa1.0_00806.1_g00012.1, Rsa1.0_00819.1_g00006.1, Rsa1.0_00866.1_g00005.1, Rsa1.0_00882.1_g00011.1, Rsa1.0_00883.1_g00014.1, Rsa1.0_00885.1_g00001.1, Rsa1.0_00930.1_g00007.1, Rsa1.0_00947.1_g00001.1, Rsa1.0_00964.1_g00014.1, Rsa1.0_00978.1_g00016.1, Rsa1.0_00989.1_g00002.1, Rsa1.0_00989.1_g00003.1, Rsa1.0_00998.1_g00012.1, Rsa1.0_01027.1_g00004.1, Rsa1.0_01149.1_g00002.1, Rsa1.0_01190.1_g00002.1, Rsa1.0_01190.1_g00003.1, Rsa1.0_01204.1_g00003.1, Rsa1.0_01264.1_g00002.1, Rsa1.0_01280.1_g00007.1,
Rsa1.0_01288.1_g00003.1, Rsa1.0_01336.1_g00008.1, Rsa1.0_01355.1_g00003.1, Rsa1.0_01360.1_g00005.1, Rsa1.0_01360.1_g00006.1, Rsa1.0_01387.1_g00002.1, Rsa1.0_01389.1_g00002.1, Rsa1.0_01411.1_g00010.1, Rsa1.0_01411.1_g00011.1, Rsa1.0_01458.1_g00010.1, Rsa1.0_01465.1_g00005.1, Rsa1.0_01476.1_g00008.1, Rsa1.0_01559.1_g00008.1, Rsa1.0_01719.1_g00003.1, Rsa1.0_01733.1_g00007.1, Rsa1.0_01768.1_g00005.1, Rsa1.0_01786.1_g00009.1, Rsa1.0_01799.1_g00006.1, Rsa1.0_01876.1_g00002.1, Rsa1.0_01880.1_g00005.1, Rsa1.0_01955.1_g00003.1, Rsa1.0_01980.1_g00004.1, Rsa1.0_01991.1_g00003.1, Rsa1.0_02011.1_g00004.1, Rsa1.0_02048.1_g00007.1,
Rsa1.0_02048.1_g00008.1, Rsa1.0_02060.1_g00003.1, Rsa1.0_02064.1_g00013.1, Rsa1.0_02071.1_g00003.1, Rsa1.0_02123.1_g00005.1, Rsa1.0_02139.1_g00002.1, Rsa1.0_02263.1_g00003.1, Rsa1.0_02267.1_g00003.1, Rsa1.0_02285.1_g00005.1, Rsa1.0_02358.1_g00008.1, Rsa1.0_02390.1_g00003.1, Rsa1.0_02409.1_g00007.1, Rsa1.0_02496.1_g00007.1, Rsa1.0_02496.1_g00008.1, Rsa1.0_02616.1_g00002.1, Rsa1.0_02766.1_g00004.1, Rsa1.0_02772.1_g00001.1, Rsa1.0_02800.1_g00002.1, Rsa1.0_03014.1_g00002.1, Rsa1.0_03049.1_g00001.1, Rsa1.0_03055.1_g00002.1, Rsa1.0_03070.1_g00004.1, Rsa1.0_03070.1_g00005.1, Rsa1.0_03074.1_g00002.1, Rsa1.0_03280.1_g00006.1,
Rsa1.0_03280.1_g00007.1, Rsa1.0_03304.1_g00002.1, Rsa1.0_03323.1_g00001.1, Rsa1.0_03437.1_g00003.1, Rsa1.0_03474.1_g00006.1, Rsa1.0_03623.1_g00002.1, Rsa1.0_03638.1_g00002.1, Rsa1.0_03647.1_g00003.1, Rsa1.0_03698.1_g00001.1, Rsa1.0_03831.1_g00001.1, Rsa1.0_04027.1_g00003.1, Rsa1.0_04081.1_g00003.1, Rsa1.0_04292.1_g00002.1, Rsa1.0_04317.1_g00001.1, Rsa1.0_04854.1_g00004.1, Rsa1.0_05070.1_g00005.1, Rsa1.0_05076.1_g00002.1, Rsa1.0_05264.1_g00004.1, Rsa1.0_05305.1_g00003.1, Rsa1.0_05361.1_g00003.1, Rsa1.0_05430.1_g00001.1, Rsa1.0_05586.1_g00002.1, Rsa1.0_05618.1_g00003.1, Rsa1.0_05848.1_g00003.1
